Purine nucleoside salvage in Hipposideros armiger

Class: Purine metabolism. Proteins placed by automatic annotation (unreviewed entries).

Member: purine-nucleoside phosphorylase (EC 2.4.2.1). Genes: PNP (A0A8B7QGH9)
  guanosine + phosphate = alpha-D-ribose 1-phosphate + guanine [RHEA:13233]
  inosine + phosphate = alpha-D-ribose 1-phosphate + hypoxanthine [RHEA:27646]
  2'-deoxyguanosine + phosphate = 2-deoxy-alpha-D-ribose 1-phosphate + guanine [RHEA:27738]
  2'-deoxyinosine + phosphate = 2-deoxy-alpha-D-ribose 1-phosphate + hypoxanthine [RHEA:27750]
